Phospholipid metabolism in Polymorphospora rubra

Class: Lipid metabolism. Proteins placed by automatic annotation (unreviewed entries).

Member: phosphate acyltransferase (EC 2.3.1.274). Genes: plsX (Prubr_39670, A0A810N0N3)
  a fatty acyl-[ACP] + phosphate = an acyl phosphate + holo-[ACP] [RHEA:42292]
Other members. Genes: Prubr_59530 (A0A810N5W7), pgsA_2 (Prubr_40860, A0A810N6J7)
